Pathway: beta-Alanine metabolism - Pseudomonas versuta
KEGG pathway ppsy00410
Organism: Pseudomonas versuta (Prokaryotes > Bacteria > other Gammaproteobacteria > Pseudomonas)
Genes are placed on KEGG's reference pathway by orthology. The organism may not use every step.
Class: Metabolism > Metabolism of other amino acids

Pyrimidine degradation, uracil => beta-alanine, thymine => 3-aminoisobutanoate (module M00046, complete in this genome):
Step 1: Uracil <=> 5,6-Dihydrouracil. 5,6-Dihydrouracil + NAD+ <=> Uracil + NADH + H+ (R00977, EC 1.3.1.1). Catalysed by dihydropyrimidine dehydrogenase (NAD+) subunit PreT: AOC04_10820; dihydropyrimidine dehydrogenase (NAD+) subunit PreA: AOC04_10825.
Step 2: 5,6-Dihydrouracil <=> 3-Ureidopropionate. 5,6-Dihydrouracil + H2O <=> 3-Ureidopropionate (R02269, EC 3.5.2.2). Catalysed by dihydropyrimidinase: AOC04_10815.
Step 3: 3-Ureidopropionate <=> beta-Alanine. 3-Ureidopropionate + H2O <=> beta-Alanine + CO2 + Ammonia (R00905, EC 3.5.1.6). Catalysed by beta-ureidopropionase / N-carbamoyl-L-amino-acid hydrolase: AOC04_10805, AOC04_11180.
Step 4: New starting compound: Thymine => (R)-5,6-Dihydrothymine. (R)-5,6-Dihydrothymine + NAD+ <=> Thymine + NADH + H+ (R11026, EC 1.3.1.1). Catalysed by dihydropyrimidine dehydrogenase (NAD+) subunit PreT: AOC04_10820; dihydropyrimidine dehydrogenase (NAD+) subunit PreA: AOC04_10825.
Step 5: (R)-5,6-Dihydrothymine => (R)-3-Ureidoisobutyrate. (R)-5,6-Dihydrothymine + H2O <=> (R)-3-Ureidoisobutyrate (R03055, EC 3.5.2.2). Catalysed by dihydropyrimidinase: AOC04_10815.
Step 6: (R)-3-Ureidoisobutyrate => (R)-3-Amino-2-methylpropanoate. (R)-3-Ureidoisobutyrate + H2O <=> (R)-3-Amino-2-methylpropanoate + CO2 + Ammonia (R04666, EC 3.5.1.6). Catalysed by beta-ureidopropionase / N-carbamoyl-L-amino-acid hydrolase: AOC04_10805, AOC04_11180.

Further reactions:
- Propanoyl-CoA <=> Propenoyl-CoA. Electron-transferring flavoprotein + Propanoyl-CoA <=> Reduced electron-transferring flavoprotein + Propenoyl-CoA (R04432, EC 1.3.8.1). Catalysed by butyryl-CoA dehydrogenase: AOC04_06515.
- Propenoyl-CoA <=> 3-Hydroxypropionyl-CoA. 3-Hydroxypropionyl-CoA <=> Propenoyl-CoA + H2O (R03045, EC 4.2.1.17). Catalysed by enoyl-CoA hydratase: AOC04_06520, AOC04_07900; 3-hydroxyacyl-CoA dehydrogenase / enoyl-CoA hydratase / 3-hydroxybutyryl-CoA epimerase / enoyl-CoA isomerase: fadB (AOC04_03745).
- 3-Oxopropanoate => Acetyl-CoA. 3-Oxopropanoate + CoA + NAD+ <=> Acetyl-CoA + CO2 + NADH + H+ (R00705, EC 1.2.1.18, 1.2.1.27). Catalysed by malonate-semialdehyde dehydrogenase (acetylating) / methylmalonate-semialdehyde dehydrogenase: AOC04_05930, AOC04_17285, AOC04_17375.
- 3-Oxopropanoate => Acetyl-CoA. 3-Oxopropanoate + CoA + NADP+ <=> Acetyl-CoA + CO2 + NADPH + H+ (R00706, EC 1.2.1.18). Catalysed by malonate-semialdehyde dehydrogenase (acetylating) / methylmalonate-semialdehyde dehydrogenase: AOC04_05930, AOC04_17285, AOC04_17375.
- 3-Oxopropanoate <=> beta-Alanine. L-Alanine + 3-Oxopropanoate <=> Pyruvate + beta-Alanine (R00907, EC 2.6.1.18). Catalysed by beta-alanine--pyruvate transaminase: AOC04_08345, AOC04_17380.
- beta-Alanine <=> 3-Oxopropanoate. beta-Alanine + 2-Oxoglutarate <=> 3-Oxopropanoate + L-Glutamate (R00908, EC 2.6.1.19). Catalysed by 4-aminobutyrate aminotransferase / (S)-3-amino-2-methylpropionate transaminase / 5-aminovalerate transaminase: AOC04_01675.
- beta-Alanine => Pantothenate. ATP + (R)-Pantoate + beta-Alanine <=> AMP + Diphosphate + Pantothenate (R02473, EC 6.3.2.1). Catalysed by pantoate--beta-alanine ligase: AOC04_16715.
- L-Aspartate => beta-Alanine. L-Aspartate <=> beta-Alanine + CO2 (R00489, EC 4.1.1.11, 4.1.1.15). Catalysed by glutamate decarboxylase: AOC04_00530; tyrosine decarboxylase / aspartate 1-decarboxylase: AOC04_17040.
- 3-Aminopropanal => beta-Alanine. 3-Aminopropanal + NAD+ + H2O <=> beta-Alanine + NADH + H+ (R00904, EC 1.2.1.3). Catalysed by aldehyde dehydrogenase (NAD+): AOC04_08350.
- 4-Aminobutyraldehyde => 4-Aminobutanoate. 4-Aminobutyraldehyde + NAD+ + H2O <=> 4-Aminobutanoate + NADH + H+ (R02549, EC 1.2.1.3). Catalysed by aldehyde dehydrogenase (NAD+): AOC04_08350.
- 1,3-Diaminopropane => 3-Aminopropanal. 1,3-Diaminopropane + Oxygen + H2O <=> 3-Aminopropanal + Ammonia + Hydrogen peroxide (R03139, EC 1.4.3.21). Catalysed by primary-amine oxidase: tynA (AOC04_06075).

Modules complete in this genome:
- Pyrimidine degradation, uracil => beta-alanine, thymine => 3-aminoisobutanoate (M00046)
